EMBL GEMs Paenibacillus borealis DSM 13188: Transport, Outer Membrane Porin
Organism: Paenibacillus borealis DSM 13188
89 reactions and 3 genes.
The model file names no subsystems; reactions are grouped by the subsystem or pathway that their identifiers have in BiGG, VMH, KEGG or MetaCyc, so a group may be only a fragment of its pathway.

1. (R)-Propane-1,2-diol transport via diffusion (extracellular to periplasm) (12PPDRtex)
   (R)-Propane-1,2-diol [extracellular space] <-> (R)-Propane-1,2-diol [periplasm]

2. 23cAMP transport via diffusion (extracellular to periplasm) (23CAMPtex)
   2',3'-Cyclic AMP [extracellular space] <-> 2',3'-Cyclic AMP [periplasm]

3. 23cCMP transport via diffusion (extracellular to periplasm) (23CCMPtex)
   2',3'-Cyclic CMP [extracellular space] <-> 2',3'-Cyclic CMP [periplasm]

4. 23cGMP transport via diffusion (extracellular to periplasm) (23CGMPtex)
   2',3'-Cyclic GMP [extracellular space] <-> 2',3'-Cyclic GMP [periplasm]

5. 23cUMP transport via diffusion (extracellular to periplasm) (23CUMPtex)
   2',3'-Cyclic UMP [extracellular space] <-> 2',3'-Cyclic UMP [periplasm]

6. 3 hydroxyphenylacetic acid transport via diffusion extracellular to periplasm (3hoxpactex)
   3 Hydroxyphenylacetic acid [extracellular space] <-> 3 Hydroxyphenylacetic acid [periplasm]
   Genes: WP_042213723.1

7. LalaDgluMdap (tripeptide) transport via diffusion (extracellular to periplasm) (3PEPTtex)
   L-alanine-D-glutamate-meso-2,6-diaminoheptanedioate [extracellular space] <-> L-alanine-D-glutamate-meso-2,6-diaminoheptanedioate [periplasm]

8. 4-aminobutyrate transport via diffusion (extracellular to periplasm) (ABUTtex)
   4-Aminobutanoate [extracellular space] <-> 4-Aminobutanoate [periplasm]

9. Cisaconitat transport via diffusion extracellular to periplasm (ACONCtex)
   Cis-Aconitate [extracellular space] <-> Cis-Aconitate [periplasm]

10. Acetate transport via diffusion (extracellular to periplasm) (ACtex)
   Acetate [extracellular space] <-> Acetate [periplasm]
   Genes: WP_042209969.1 or WP_042217992.1

11. Adenine transport via diffusion (extracellular to periplasm) (ADEtex)
   Adenine [extracellular space] <-> Adenine [periplasm]

12. Agmatine transport via diffusion (extracellular to periplasm) (AGMtex)
   Agmatine [extracellular space] <-> Agmatine [periplasm]

13. L-alanine transport via diffusion (extracellular to periplasm) (ALAtex)
   L-Alanine [extracellular space] <-> L-Alanine [periplasm]

14. GlcNAc-anhMurNAc transport via diffusion (extracellular to periplasm) (ANHGMtex)
   N-Acetyl-D-glucosamine(anhydrous)N-Acetylmuramic acid [extracellular space] <-> N-Acetyl-D-glucosamine(anhydrous)N-Acetylmuramic acid [periplasm]

15. L-arginine transport via diffusion (extracellular to periplasm) (ARGtex)
   L-Arginine [extracellular space] <-> L-Arginine [periplasm]

16. L-asparagine transport via diffusion (extracellular to periplasm) (ASNtex)
   L-Asparagine [extracellular space] <-> L-Asparagine [periplasm]

17. Beta-alanine transport via diffusion (extracellular to periplasm) (BALAtex)
   Beta-Alanine [extracellular space] <-> Beta-Alanine [periplasm]

18. Butanesulfonate transport via diffusion (extracellular to periplasm) (BUTSO3tex)
   Butanesulfonate [extracellular space] <-> Butanesulfonate [periplasm]
   Genes: WP_042209969.1 or WP_042217992.1

19. Butyrate transport via diffusion (extracellular to periplasm) (BUTtex)
   Butyrate (n-C4:0) [extracellular space] <-> Butyrate (n-C4:0) [periplasm]
   Genes: WP_042209969.1 or WP_042217992.1

20. Calcium (Ca+2) transport via diffusion (extracellular to periplasm) (CA2tex), EC 3.6.3.8
   Calcium [extracellular space] <-> Calcium [periplasm]
   Genes: WP_042209969.1 or WP_042217992.1

21. Cadmium (Cd+2) transport via diffusion (extracellular to periplasm) (CD2tex)
   Cadmium [extracellular space] <-> Cadmium [periplasm]
   Genes: WP_042209969.1 or WP_042217992.1

22. L-Cysteinylglycine transport via diffusion (extracellular to periplasm) (CGLYtex)
   Cys-Gly [extracellular space] <-> Cys-Gly [periplasm]

23. Chloride (Cl-1) transport via diffusion (extracellular to periplasm) (CLtex)
   Chloride [extracellular space] <-> Chloride [periplasm]
   Genes: WP_042209969.1 or WP_042217992.1

24. CO2 transport via diffusion (extracellular to periplasm) (CO2tex)
   CO2 [extracellular space] <-> CO2 [periplasm]
   Genes: WP_042209969.1 or WP_042217992.1

25. Cobalt (Co+2) transport via diffusion (extracellular to periplasm) (COBALT2tex)
   Co2+ [extracellular space] <-> Co2+ [periplasm]
   Genes: WP_042209969.1 or WP_042217992.1

26. Copper (Cu+2) transport via diffusion (extracellular to periplasm) (CU2tex)
   Cu2+ [extracellular space] <-> Cu2+ [periplasm]
   Genes: WP_042209969.1 or WP_042217992.1

27. Cytidine transport via diffusion (extracellular to periplasm) (CYTDtex)
   Cytidine [extracellular space] <-> Cytidine [periplasm]

28. D-arabinose transport via diffusion (extracellular to periplasm) (DARBtex)
   D Arabinose [extracellular space] <-> D Arabinose [periplasm]
   Genes: WP_042213723.1

29. Decanoate transport via diffusion (extracellular to periplasm) (DCAtex)
   Decanoate (n-C10:0) [extracellular space] <-> Decanoate (n-C10:0) [periplasm]

30. 2-dehydro-3-deoxy-D-gluconate transport via diffusion (extracellular to periplasm) (DDGLCNtex)
   2-Dehydro-3-deoxy-D-gluconate [extracellular space] <-> 2-Dehydro-3-deoxy-D-gluconate [periplasm]

31. D-serine transport via diffusion (extracellular to periplasm) (DSERtex)
   D-Serine [extracellular space] <-> D-Serine [periplasm]

32. Ethanesulfonate transport via diffusion (extracellular to periplasm) (ETHSO3tex)
   Ethanesulfonate [extracellular space] <-> Ethanesulfonate [periplasm]
   Genes: WP_042209969.1 or WP_042217992.1

33. Ethanol transport via diffusion (extracellular to periplasm) (ETOHtex)
   Ethanol [extracellular space] <-> Ethanol [periplasm]
   Genes: WP_042209969.1 or WP_042217992.1

34. Iron (II) transport via diffusion (extracellular to periplasm) (FE2tex)
   Fe2+ [extracellular space] <-> Fe2+ [periplasm]
   Genes: WP_042209969.1 or WP_042217992.1

35. Iron (III) transport via diffusion (extracellular to periplasm) (FE3tex)
   Fe3+ [extracellular space] <-> Fe3+ [periplasm]
   Genes: WP_042209969.1 or WP_042217992.1

36. Formate transport via diffusion (extracellular to periplasm) (FORtex)
   Formate [extracellular space] <-> Formate [periplasm]
   Genes: WP_042209969.1 or WP_042217992.1

37. D-fructose transport via diffusion (extracellular to periplasm) (FRUtex)
   D-Fructose [extracellular space] <-> D-Fructose [periplasm]

38. L-fucose transport via diffusion (extracellular to periplasm) (FUCtex)
   L-Fucose [extracellular space] <-> L-Fucose [periplasm]

39. D-glucose 1-phosphate transport via diffusion (G1Ptex)
   D-Glucose 1-phosphate [extracellular space] <-> D-Glucose 1-phosphate [periplasm]

40. Glycero-3-phosphocholine transport via diffusion (extracellular to periplasm) (G3PCtex)
   Sn-Glycero-3-phosphocholine [extracellular space] <-> Sn-Glycero-3-phosphocholine [periplasm]

41. Glycerophosphserine transport via diffusion (extracellular to periplasm) (G3PStex)
   Glycerophosphoserine [extracellular space] <-> Glycerophosphoserine [periplasm]

42. D-galactose 1-phosphate transport via diffusion (extracellular to periplasm) (GAL1Ptex)
   Alpha-D-Galactose 1-phosphate [extracellular space] <-> Alpha-D-Galactose 1-phosphate [periplasm]

43. D-galacturonate transport via diffusion (extracellular to periplasm) (GALURtex)
   D-Galacturonate [extracellular space] <-> D-Galacturonate [periplasm]
   Genes: WP_042209969.1 or WP_042217992.1

44. Glucose transport via diffusion (extracellular to periplasm) (GLCtex)
   D-Glucose [extracellular space] <-> D-Glucose [periplasm]

45. D-glucuronat transport via diffusion (extracellular to periplasm) (GLCURtex)
   D-Glucuronate [extracellular space] <-> D-Glucuronate [periplasm]
   Genes: WP_042209969.1 or WP_042217992.1

46. L-glutamine transport via diffusion (extracellular to periplasm) (GLNtex)
   L-Glutamine [extracellular space] <-> L-Glutamine [periplasm]

47. Glycerol transport via diffusion (extracellular to periplasm) (GLYCtex)
   Glycerol [extracellular space] <-> Glycerol [periplasm]
   Genes: WP_042209969.1 or WP_042217992.1

48. Glycine transport via diffusion (extracellular to periplasm) (GLYtex)
   Glycine [extracellular space] <-> Glycine [periplasm]

49. Guanosine transport via diffusion (extracellular to periplasm) (GSNtex)
   Guanosine [extracellular space] <-> Guanosine [periplasm]

50. H2O transport via diffusion (extracellular to periplasm) (H2Otex)
   H2O [extracellular space] <-> H2O [periplasm]
   Genes: WP_042209969.1 or WP_042217992.1 (can also be spontaneous)

51. Hydrogen transport via diffusion (extracellular to periplasm) (H2tex)
   H2 [extracellular space] <-> H2 [periplasm]
   Genes: WP_042209969.1 or WP_042217992.1

52. Proton transport via diffusion (extracellular to periplasm) (Htex)
   H+ [extracellular space] <-> H+ [periplasm]
   Genes: WP_042209969.1 or WP_042217992.1

53. Hypoxanthine transport via diffusion (extracellular to periplasm) (HYXNtex)
   Hypoxanthine [extracellular space] <-> Hypoxanthine [periplasm]
   Genes: WP_042209969.1 or WP_042217992.1

54. L-isoleucine transport via diffusion (extracellular to periplasm) (ILEtex)
   L-Isoleucine [extracellular space] <-> L-Isoleucine [periplasm]
   Genes: WP_042209969.1 or WP_042217992.1

55. Isethionate transport via diffusion (extracellular to periplasm) (ISETACtex)
   Isethionic acid [extracellular space] <-> Isethionic acid [periplasm]
   Genes: WP_042209969.1 or WP_042217992.1

56. Potassium transport via diffusion (extracellular to periplasm) (Ktex)
   Potassium [extracellular space] <-> Potassium [periplasm]
   Genes: WP_042209969.1 or WP_042217992.1

57. L-leucine transport via diffusion (extracellular to periplasm) (LEUtex)
   L-Leucine [extracellular space] <-> L-Leucine [periplasm]
   Genes: WP_042209969.1 or WP_042217992.1

58. L-lysine transport via diffusion (extracellular to periplasm) (LYStex)
   L-Lysine [extracellular space] <-> L-Lysine [periplasm]
   Genes: WP_042209969.1 or WP_042217992.1

59. L-Lyxose transport via diffusion (extracellular to periplasm) (LYXtex)
   L-Lyxose [extracellular space] <-> L-Lyxose [periplasm]

60. 2-O-alpha-mannosyl-D-glycerate transport via diffusion (extracellular to periplasm) (MANGLYCtex)
   2(alpha-D-Mannosyl)-D-glycerate [extracellular space] <-> 2(alpha-D-Mannosyl)-D-glycerate [periplasm]

61. Methanol transport via diffusion (extracellular to periplasm) (MEOHtex)
   Methanol [extracellular space] <-> Methanol [periplasm]
   Genes: WP_042209969.1 or WP_042217992.1

62. Magnesium (Mg+2) transport via diffusion (extracellular to periplasm) (MG2tex)
   Magnesium [extracellular space] <-> Magnesium [periplasm]
   Genes: WP_042209969.1 or WP_042217992.1

63. Manganese (Mn+2) transport via diffusion (extracellular to periplasm) (MNtex)
   Mn2+ [extracellular space] <-> Mn2+ [periplasm]
   Genes: WP_042209969.1 or WP_042217992.1

64. Molybdate transport via diffusion (extracellular to periplasm) (MOBDtex)
   Molybdate [extracellular space] <-> Molybdate [periplasm]
   Genes: WP_042209969.1 or WP_042217992.1

65. Methanesulfonate transport via diffusion (extracellular to periplasm) (MSO3tex)
   Methanesulfonate [extracellular space] <-> Methanesulfonate [periplasm]
   Genes: WP_042209969.1 or WP_042217992.1

66. Sodium transport via diffusion (extracellular to periplasm) (NAtex)
   Sodium [extracellular space] <-> Sodium [periplasm]
   Genes: WP_042209969.1 or WP_042217992.1

67. Ammonia transport via diffusion (extracellular to periplasm) (NH4tex)
   Ammonium [extracellular space] <-> Ammonium [periplasm]
   Genes: WP_042209969.1 or WP_042217992.1 (can also be spontaneous)

68. Nickel transport via diffusion (extracellular to periplasm) (NI2tex)
   Nickel [extracellular space] <-> Nickel [periplasm]
   Genes: WP_042209969.1 or WP_042217992.1

69. Nitrite transport via diffusion (extracellular to periplasm) (NO2tex)
   Nitrite [extracellular space] <-> Nitrite [periplasm]
   Genes: WP_042209969.1 or WP_042217992.1

70. Nitrate transport via diffusion (extracellular to periplasm) (NO3tex)
   Nitrate [extracellular space] <-> Nitrate [periplasm]
   Genes: WP_042209969.1 or WP_042217992.1

71. Octanoate transport via diffusion (extracellular to periplasm) (OCTAtex)
   Octanoate (n-C8:0) [extracellular space] <-> Octanoate (n-C8:0) [periplasm]

72. Phosphate transport via diffusion (extracellular to periplasm) (PItex)
   Phosphate [extracellular space] <-> Phosphate [periplasm]
   Genes: WP_042209969.1 or WP_042217992.1

73. Propanal transport via diffusion (extracellular to periplasm) (PPALtex)
   Propanal [extracellular space] <-> Propanal [periplasm]

74. Propionate transport via diffusion (PPAtex)
   Propionate (n-C3:0) [extracellular space] <-> Propionate (n-C3:0) [periplasm]
   Genes: WP_042209969.1 or WP_042217992.1

75. L-Prolinylglycine transport via diffusion (extracellular to periplasm) (PROGLYtex)
   L-Prolinylglycine [extracellular space] <-> L-Prolinylglycine [periplasm]

76. Pyruvate transport via diffusion (extracellular to periplasm) (PYRtex)
   Pyruvate [extracellular space] <-> Pyruvate [periplasm]
   Genes: WP_042209969.1 or WP_042217992.1

77. Raffinose transport transport via diffusion extracellular to periplasm (RAFFtex)
   Raffinose [extracellular space] <-> Raffinose [periplasm]
   Genes: WP_042213723.1

78. Ribose transport via diffusion (extracellular to periplasm) (RIBtex)
   D-Ribose [extracellular space] <-> D-Ribose [periplasm]

79. Sulfite transport via diffusion (extracellular to periplasm) (SO3tex)
   Sulfite [extracellular space] <-> Sulfite [periplasm]
   Genes: WP_042209969.1 or WP_042217992.1

80. Sulfate transport via diffusion (extracellular to periplasm) (SO4tex)
   Sulfate [extracellular space] <-> Sulfate [periplasm]
   Genes: WP_042209969.1 or WP_042217992.1

81. Sucrose transport transport via diffusion (extracellular to periplasm) (SUCRtex)
   Sucrose [extracellular space] <-> Sucrose [periplasm]

82. Sulfoaceate transport via diffusion (extracellular to periplasm) (SULFACtex)
   Sulfoacetate [extracellular space] <-> Sulfoacetate [periplasm]
   Genes: WP_042209969.1 or WP_042217992.1

83. Taurine transport via diffusion (extracellular to periplasm) (TAURtex)
   Taurine [extracellular space] <-> Taurine [periplasm]
   Genes: WP_042209969.1 or WP_042217992.1

84. Thiosulfate transport via diffusion (extracellular to periplasm) (TSULtex)
   Thiosulfate [extracellular space] <-> Thiosulfate [periplasm]
   Genes: WP_042209969.1 or WP_042217992.1

85. L-tyrosine transport via diffusion (extracellular to periplasm) (TYRtex)
   L-Tyrosine [extracellular space] <-> L-Tyrosine [periplasm]

86. Uracil transport via diffusion (extracellular to periplasm) (URAtex)
   Uracil [extracellular space] <-> Uracil [periplasm]

87. L-valine transport via diffusion (extracellular to periplasm) (VALtex)
   L-Valine [extracellular space] <-> L-Valine [periplasm]
   Genes: WP_042209969.1 or WP_042217992.1

88. D-xylose transport via diffusion (extracellular to periplasm) (XYLtex)
   D-Xylose [extracellular space] <-> D-Xylose [periplasm]

89. Zinc (Zn+2) transport via diffusion (extracellular to periplasm) (Zn2tex)
   Zinc [extracellular space] <-> Zinc [periplasm]
   Genes: WP_042209969.1 or WP_042217992.1